Organism: Roseibacterium elongatum DSM 19469 DFL-43, genome GCF_000590925.1 (Alphaproteobacteria); 14 of 16 orthologous groups of one pathway present.

- GltA, Citrate synthase (COG0372; EC 2.3.3.16): ROSELON_RS14665 (WP_025313081.1, 430 aa)
  oxaloacetate + acetyl-CoA + H2O = citrate + CoA + H(+)
- AcnA, Aconitase A (COG1048; EC 4.2.1.3): ROSELON_RS15265 (WP_025313175.1, 915 aa)
  citrate = D-threo-isocitrate
- AcnB, Aconitase B (COG1049; EC 4.2.1.3): ROSELON_RS10045 (WP_025312272.1, 930 aa)
  citrate = D-threo-isocitrate
- Icd, Isocitrate dehydrogenase (COG0538; EC 1.1.1.42): ROSELON_RS14120 (WP_025312986.1, 404 aa)
  D-threo-isocitrate + NADP(+) = 2-oxoglutarate + CO2 + NADPH
- IcdM, Isocitrate dehydrogenase (COG2838; EC 1.1.1.42): ROSELON_RS06315 (WP_025311582.1, 734 aa)
  D-threo-isocitrate + NADP(+) = 2-oxoglutarate + CO2 + NADPH
- LeuB, Isocitrate dehydrogenase (COG0473; EC 1.1.1.42): ROSELON_RS05770 (WP_025311479.1, 366 aa), ROSELON_RS12210 (WP_025312657.1, 357 aa)
  D-threo-isocitrate + NADP(+) = 2-oxoglutarate + CO2 + NADPH
- SucA, 2-oxoglutarate dehydrogenase complex, dehydrogenase (E1) component (COG0567; EC 1.2.4.2): ROSELON_RS08125 (WP_025311913.1, 986 aa)
  N(6)-[(R)-lipoyl]-L-lysyl-[protein] + 2-oxoglutarate + H(+) = N(6)-[(R)-S(8)-succinyldihydrolipoyl]-L-lysyl-[protein] + CO2
- SucD, Succinyl-CoA synthetase, alpha subunit (COG0074; EC 6.2.1.5): ROSELON_RS08115 (WP_025311911.1, 293 aa), ROSELON_RS10605 (WP_025312376.1, 298 aa)
  succinate + ATP + CoA = succinyl-CoA + ADP + phosphate
- SucC, Succinyl-CoA synthetase, beta subunit (COG0045; EC 6.2.1.5): ROSELON_RS08110 (WP_025311910.1, 397 aa), ROSELON_RS10600 (WP_025312375.1, 392 aa)
  succinate + ATP + CoA = succinyl-CoA + ADP + phosphate
- SdhA, Succinate dehydrogenase, flavoprotein subunit (COG1053; EC 1.3.5.1): ROSELON_RS08060 (WP_025311900.1, 602 aa)
  a quinone + succinate = fumarate + a quinol
- SdhB/FrdB, Succinate dehydrogenase, Fe-S protein subunit (COG0479; EC 1.3.5.1): ROSELON_RS08055 (WP_025311899.1, 259 aa)
  a quinone + succinate = fumarate + a quinol
- FumC, Fumarase hydratase, class II (COG0114; EC 4.2.1.2): ROSELON_RS12825 (WP_025312756.1, 467 aa)
  (S)-malate = fumarate + H2O
- Mdh, Malate dehydrogenase (COG0039; EC 1.1.1.37): ROSELON_RS01000 (WP_025310600.1, 310 aa), ROSELON_RS08095 (WP_025311907.1, 320 aa)
  (S)-malate + NAD(+) = oxaloacetate + NADH + H(+)
- AllD, Malate dehydrogenase (COG2055; EC 1.1.1.37): ROSELON_RS17295 (WP_156945721.1, 236 aa)
  (S)-malate + NAD(+) = oxaloacetate + NADH + H(+)
Not found in this genome: TtdA (COG1951), FumA (COG1838)

Pathway or system: TCA cycle.
